MapMan bin: Protein homeostasis > proteolysis > metallopeptidase activities > FtsH endopeptidase activities > FtsH mitochondrial protease complexes > component FtsH4/11
Species: Vanilla planifolia
Database: MapMan bin assignment (PLAZA 5.0)
Identifier: 19.4.5.8.1.1
Parent bin: Protein homeostasis > proteolysis > metallopeptidase activities > FtsH endopeptidase activities > FtsH mitochondrial protease complexes

Genes assigned to this bin (3):
- HPP92_004566
- HPP92_007658
- HPP92_028279
